# Lipid metabolism > lipid trafficking > endoplasmic reticulum-plasma membrane lipid transfer > endoplasmic reticulum-plasma membrane tethering protein (SYTa/b/c)

Organism: Dioscorea dumetorum
Source: MapMan bin assignment (PLAZA 5.0)

Genes assigned to this bin (6):
- DDU914G0139
- DDU002G0077
- DDU917G0015
- DDU421G0023
- DDU233G0015
- DDU689G0241

Identifier: 5.8.1.2
Parent bin: Lipid metabolism > lipid trafficking > endoplasmic reticulum-plasma membrane lipid transfer
